AMP biosynthesis via de novo pathway in Nocardia donostiensis

Class: Purine metabolism. Proteins placed by automatic annotation (unreviewed entries).

Sub-pathway: AMP from IMP
Step 1 of 2: adenylosuccinate synthase (EC 6.3.4.4). Genes: purA (B0T46_06450, A0A1W0BBR2)
  IMP + L-aspartate + GTP = N(6)-(1,2-dicarboxyethyl)-AMP + GDP + phosphate + 2 H(+) [RHEA:15753]
Step 2 of 2: adenylosuccinate lyase (EC 4.3.2.2). Genes: B0T46_07155 (A0A1W0B9L9)
  (2S)-2-[5-amino-1-(5-phospho-beta-D-ribosyl)imidazole-4-carboxamido]succinate = 5-amino-1-(5-phospho-beta-D-ribosyl)imidazole-4-carboxamide + fumarate [RHEA:23920]
  N(6)-(1,2-dicarboxyethyl)-AMP = fumarate + AMP [RHEA:16853]
